Peptidyl-diphthamide biosynthesis in Candidatus Nitrosotalea okcheonensis

Class: Protein modification. Proteins placed by automatic annotation (unreviewed entries).

Member: 2-(3-amino-3-carboxypropyl)histidine synthase (EC 2.5.1.108). Genes: NCS_11708 (A0A2H1FGK3)
  L-histidyl-[translation elongation factor 2] + S-adenosyl-L-methionine = 2-[(3S)-amino-3-carboxypropyl]-L-histidyl-[translation elongation factor 2] + S-methyl-5'-thioadenosine + H(+) [RHEA:36783]
Other members. Genes: dph (NCS_11365, A0A2H1FFL3)
